Murein Biosynthesis in Halioglobus japonicus NBRC 107739
Subsystem of EMBL GEMs Halioglobus japonicus NBRC 107739, a genome-scale metabolic model of Halioglobus japonicus NBRC 107739. It holds 12 reactions and 6 genes.
The model file names no subsystems; reactions are grouped by the subsystem or pathway that their identifiers have in BiGG, VMH, KEGG or MetaCyc, so a group may be only a fragment of its pathway.

1. Murein D,D-carboxypeptidase (murein5p3p) (periplasm), EC 3.4.16.4
   H2O + Two linked disacharide pentapeptide and tripeptide murein units (uncrosslinked, middle of chain) => D-Alanine + Two linked disacharide tetrapeptide and tripeptide murein units (uncrosslinked, middle of chain)  (periplasm)
   Genes: WP_084198659.1

2. Murein L,D-carboxypeptidase (murein4p3p) (periplasm), EC 3.4.17.13
   H2O + Two linked disacharide tetrapeptide and tripeptide murein units (uncrosslinked, middle of chain) => D-Alanine + Two linked disacharide tripeptide murein units (uncrosslinked, middle of chain)  (periplasm)

3. Murein polymerizing transglycosylase
   2 Undecaprenyl-diphospho-N-acetylmuramoyl-(N-acetylglucosamine)-L-ala-D-glu-meso-2,6-diaminopimeloyl-D-ala-D-ala [cytosol] => 2 H+ [cytosol] + 2 Undecaprenyl diphosphate [cytosol] + Two linked disacharide pentapeptide murein units (uncrosslinked, middle of chain) [periplasm]
   Genes: WP_084197786.1 or WP_084198239.1 or (WP_084197786.1 and WP_084198574.1) or (WP_084198239.1 and WP_084198574.1)

4. Murein crosslinking transpeptidase 1A:(A2pm->D-ala) (periplasm)
   Two linked disacharide pentapeptide murein units (uncrosslinked, middle of chain) => D-Alanine + Two disacharide linked murein units, pentapeptide crosslinked tetrapeptide (A2pm->D-ala) (middle of chain)  (periplasm)
   Genes: WP_066050498.1 or WP_084197786.1 or WP_084198239.1 or WP_084198658.1

5. Murein D,D-carboxypeptidase (murein5px4p) (periplasm), EC 3.4.16.4
   H2O + Two disacharide linked murein units, pentapeptide crosslinked tetrapeptide (A2pm->D-ala) (middle of chain) => D-Alanine + Two disacharide linked murein units, tetrapeptide corsslinked tetrapeptide (A2pm->D-ala) (middle of chain)  (periplasm)
   Genes: WP_084198659.1

6. Murein crosslinking transpeptidase 1B:(A2pm->A2pm) (periplasm)
   Two linked disacharide pentapeptide murein units (uncrosslinked, middle of chain) => D-Alanyl-D-alanine + Two disacharide linked murein units, pentapeptide corsslinked tripeptide (A2pm->A2pm) (middle of chain)  (periplasm)
   Genes: WP_084197786.1 or WP_084198239.1

7. Murein D,D-carboxypeptidase (murein5p5p) (periplasm), EC 3.4.16.4
   H2O + Two linked disacharide pentapeptide murein units (uncrosslinked, middle of chain) => D-Alanine + Two linked disacharide pentapeptide and tetrapeptide murein units (uncrosslinked, middle of chain)  (periplasm)
   Genes: WP_084198659.1

8. Murein D,D-carboxypeptidase (murein5p4p) (periplasm), EC 3.4.16.4
   H2O + Two linked disacharide pentapeptide and tetrapeptide murein units (uncrosslinked, middle of chain) => D-Alanine + Two linked disacharide tetrapeptide murein units (uncrosslinked, middle of chain)  (periplasm)
   Genes: WP_084198659.1

9. Murein L,D-carboxypeptidase (murein4p4p) (periplasm), EC 3.4.17.13
   H2O + Two linked disacharide tetrapeptide murein units (uncrosslinked, middle of chain) => D-Alanine + Two linked disacharide tetrapeptide and tripeptide murein units (uncrosslinked, middle of chain)  (periplasm)

10. Murein polymerizing transglycosylase 2 (three linked units)
   Undecaprenyl-diphospho-N-acetylmuramoyl-(N-acetylglucosamine)-L-ala-D-glu-meso-2,6-diaminopimeloyl-D-ala-D-ala [cytosol] + Two linked disacharide pentapeptide murein units (uncrosslinked, middle of chain) [periplasm] => H+ [cytosol] + Undecaprenyl diphosphate [cytosol] + Three linked disacharide pentapeptide murein units (uncrosslinked, middle of chain) [periplasm]
   Genes: WP_084197786.1 or WP_084198239.1 or (WP_084197786.1 and WP_084198574.1) or (WP_084198239.1 and WP_084198574.1)

11. Murein crosslinking transpeptidase 1A:(A2pm->D-ala) (periplasm)
   Three linked disacharide pentapeptide murein units (uncrosslinked, middle of chain) => 2 D-Alanine + Three disacharide linked murein units (pentapeptide crosslinked tetrapeptide (A2pm->D-ala) tetrapeptide corsslinked tetrapeptide (A2pm->D-ala)) (middle of chain)  (periplasm)
   Genes: WP_066050498.1 or WP_084197786.1 or WP_084198239.1 or WP_084198658.1

12. Murein D,D-carboxypeptidase (murein5px4px4p) (periplasm), EC 3.4.16.4
   H2O + Three disacharide linked murein units (pentapeptide crosslinked tetrapeptide (A2pm->D-ala) tetrapeptide corsslinked tetrapeptide (A2pm->D-ala)) (middle of chain) => D-Alanine + Three disacharide linked murein units (tetrapeptide crosslinked tetrapeptide (A2pm->D-ala) & tetrapeptide corsslinked tetrapeptide (A2pm->D-ala)) (middle of chain)  (periplasm)
   Genes: WP_084198659.1